4-hydroxytamoxifen, dexamethasone, and retinoic acids regulation of p27 expression
Danio rerio pathway, WikiPathways WP3879
This pathway was inferred from Homo sapiens pathway WP3879.gpml (WP3879_r142460) with a 88.0% conversion rate.
Classified as: cancer; cancer pathway; breast cancer; breast cancer pathway

This pathway is modeled after Figure 7 in the article ''Upstream molecular signaling pathways of p27(Kip1) expression: effects of 4-hydroxytamoxifen, dexamethasone, and retinoic acids'' (See Bibliography). Several anticancer agents up-regulate expression of p27, a cyclin-dpendent kinase inhibitor that blocks the transition from G1 to S phase. The pathways used by the anticancer agents (retinoic acids, 4-hydroxytamoxifen, dexamethasone) are shown above from human breast cancer cells.

How the pathway is wired:
- eif4ebp1 {P} leads to mapk1:mapk3 complex
- mapk1:mapk3 complex leads to MNK1:mknk2b complex
- MNK1:mknk2b complex leads to eif4ea
- eif4ea leads to [Cap-independent translation initiation of p27 mRNA through its 5'UTR]
- [Cap-independent translation initiation of p27 mRNA through its 5'UTR] inhibits Cancer
- 4-Hydroxytamoxifen leads to RTK (dashed line)
- 4-Hydroxytamoxifen leads to raf1a
- 4-Hydroxytamoxifen leads to MAP3K11 (LOC101886393)
- 4-Hydroxytamoxifen leads to mtor {P} (dashed line)
- RTK leads to (pik3ca, pik3cb, pik3cd, pik3r1, pik3r2, pik3r3b)
- (pik3ca, pik3cb, pik3cd, pik3r1, pik3r2, pik3r3b) leads to LO018430.2 {P}:pbk complex
- raf1a leads to map2k2a:map2k1 complex
- map2k2a:map2k1 complex leads to mapk1:mapk3 complex
- MAP3K11 (LOC101886393) leads to MKK3
- mtor {P} leads to eif4ebp1 {P}
- eif4ebp1 {P} leads to [Cap-independent translation initiation of p27 mRNA through its 5'UTR]
- Dexamethasone leads to mtor {P} (dashed line)
- Dexamethasone leads to AMP/ATP ratio (dashed line)
- Dexamethasone leads to raf1a
- Dexamethasone leads to MAP3K11 (LOC101886393)
- Dexamethasone leads to prkaa1 {P} (dashed line)
- AMP/ATP ratio leads to prkaa1 {P}
- prkaa1 {P} leads to tsc1a:CABZ01067150.2 complex
- tsc1a:CABZ01067150.2 complex <-> LO018430.2 {P}:pbk complex
- tsc1a:CABZ01067150.2 complex leads to mtor {P}
- LY 294, 002 leads to (pik3ca, pik3cb, pik3cd, pik3r1, pik3r2, pik3r3b)
- Rotenone leads to AMP/ATP ratio
- Retinoic acids? leads to Hypomethylation of 5' mRNA cap
- Hypomethylation of 5' mRNA cap leads to [Cap-independent translation initiation of p27 mRNA through its 5'UTR]
- NSC119889 leads to Hypomethylation of 5' mRNA cap
- map2k6:MKK3 complex leads to map3k5
- map3k5 leads to MNK1:mknk2b complex
- AICA riboside compound C leads to prkaa1 {P}
- Triciribine leads to LO018430.2 {P}:pbk complex
- PD98059 leads to map2k2a:map2k1 complex
- SB202190 leads to map3k5
- ERK inhibitor I leads to mapk1:mapk3 complex

Members (23): eif4ea, prkaa1, map2k6, raf1a, LOC101886393, map2k2a, LO018430.2, map3k5, map2k1, pbk, mknk2b, mapk1, tsc1a, mapk3, mtor, eif4ebp1, CABZ01067150.2, pik3ca, pik3cb, pik3cd, pik3r1, pik3r2, pik3r3b

Compounds: Triciribine (PubChem-compound 65399), LY 294, 002 (PubChem-compound 3973), SB202190 (PubChem-compound 5353940), Rotenone (PubChem-compound 6758), PD98059 (PubChem-compound 4713), AICA riboside compound C (PubChem-compound 17513), ERK inhibitor I (PubChem-compound 3377241), Retinoic acids? (HMDB0001852), NSC119889 (PubChem-compound 274104), 4-Hydroxytamoxifen (PubChem-compound 449459), Dexamethasone (PubChem-compound 5743)

Linked pathways: Cap-independent translation initiation of p27 mRNA through its 5'UTR
Diagram labels: Pathway 1; Pathway 3; Pathway 2; Pathway 4
Notes on components:
- [Cap-independent translation initiation of p27 mRNA through its 5'UTR]: Identifier not found
References:
- Eto I (2010) Upstream molecular signaling pathways of p27(Kip1) expression: effects of 4-hydroxytamoxifen, dexamethasone, and retinoic acids. Cancer Cell Int. PMID 20170512